One subsystem of Gut microbiome atlas model msp_1359, a genome-scale metabolic model of unclassified Clostridiales 2 (metagenomic species pangenome msp_1359): 7 reactions.
The model file names no subsystems; reactions are grouped by the subsystem or pathway that their identifiers have in BiGG, VMH, KEGG or MetaCyc, so a group may be only a fragment of its pathway.

reaction | equation | compartment | EC | gene rule | PMID
ATP:pantothenate 4'-phosphotransferase | ATP + Pantetheine => ADP + Phosphopantetheine | cytosol | 2.7.1.33, 2.7.1.34 | - | -
ATP:pantetheine-4'-phosphate adenylyltransferase | ATP + Phosphopantetheine <=> PPi + Dephospho-CoA | cytosol | 2.7.7.3 | - | -
ATP:dephospho-CoA 3'-phosphotransferase | ATP + Dephospho-CoA => ADP + CoA | cytosol | 2.7.1.24 | - | -
ATP:pantothenate 4'-phosphotransferase | ATP + N-Pantothenoylcysteine <=> ADP + (R)-4'-Phosphopantothenoyl-L-cysteine | cytosol | 2.7.1.33 | - | -
N-[(R)-4'-Phosphopantothenoyl]-L-cysteine carboxy-lyase | H+ + (R)-4'-Phosphopantothenoyl-L-cysteine => CO2 + Phosphopantetheine | cytosol | 4.1.1.36 | - | -
CoA:apo-[acyl-carrier-protein] pantetheinephosphotransferase | CoA + apo-ACP => Adenosine 3-5-bisphosphate + ACP | cytosol | 2.7.8.7 | - | -
ATP:pantothenate 4'-phosphotransferase | ATP + PAN => ADP + 4-phosphopantothenate | cytosol | 2.7.1.33 | - | -

Subsystem: Pantothenate and CoA biosynthesis